Alanine, aspartate and glutamate metabolism in Aliivibrio sp.
Subsystem of Aliivibrio_sp__A31_bc75__testmultiplegenomes_RAST_fbamodel_SEED_model (TheMEMOLab/SalmonMicrobialGenomeAtlas_SMGA), a genome-scale metabolic model of Aliivibrio sp.. It holds 20 reactions and 28 genes.
The model file names no subsystems; reactions are grouped by the subsystem or pathway that their identifiers have in BiGG, VMH, KEGG or MetaCyc, so a group may be only a fragment of its pathway.

reaction | equation | compartment | EC | gene rule | PMID
L-Alanine:glyoxylate aminotransferase | L-Alanine + Glyoxalate ⇌ Pyruvate + Glycine | cytosol_0 | 2.6.1.44 | Aliivibrio_sp._A31_bc75__testmultiplegenomes.RAST.CDS.2232 | -
L-Alanine:2-oxoglutarate aminotransferase | 2-Oxoglutarate + L-Alanine ⇌ Pyruvate + L-Glutamate | cytosol_0 | 2.6.1.2 | Aliivibrio_sp._A31_bc75__testmultiplegenomes.RAST.CDS.27 | -
L-Alanine:NAD+ oxidoreductase (deaminating) | H2O + NAD + L-Alanine ⇌ NADH + NH3 + Pyruvate + H+ | cytosol_0 | 1.4.1.1 | Aliivibrio_sp._A31_bc75__testmultiplegenomes.RAST.CDS.961 | -
L glutamine D fructose 6 phosphate isomerase deaminating | L-Glutamine + D-fructose-6-phosphate ⇌ L-Glutamate + D-Glucosamine phosphate | cytosol_0 | 2.6.1.16 | Aliivibrio_sp._A31_bc75__testmultiplegenomes.RAST.CDS.2088 | -
L-Glutamate:NAD+ oxidoreductase (deaminating) | H2O + NAD + L-Glutamate ⇌ NADH + NH3 + 2-Oxoglutarate + H+ | cytosol_0 | 1.4.1.2, 1.4.1.3, 1.4.1.4 | Aliivibrio_sp._A31_bc75__testmultiplegenomes.RAST.CDS.526 | -
L-Glutamate:NADP+ oxidoreductase (deaminating) | H2O + NADP + L-Glutamate ⇌ NADPH + NH3 + 2-Oxoglutarate + H+ | cytosol_0 | 1.4.1.3, 1.4.1.4 | (Aliivibrio_sp._A31_bc75__testmultiplegenomes.RAST.CDS.698 or Aliivibrio_sp._A31_bc75__testmultiplegenomes.RAST.CDS.220 or Aliivibrio_sp._A31_bc75__testmultiplegenomes.RAST.CDS.2357) or Aliivibrio_sp._A31_bc75__testmultiplegenomes.RAST.CDS.2356 | -
L-Aspartate:2-oxoglutarate aminotransferase | 2-Oxoglutarate + L-Aspartate ⇌ L-Glutamate + Oxaloacetate | cytosol_0 | 2.6.1.1 | Aliivibrio_sp._A31_bc75__testmultiplegenomes.RAST.CDS.3903 or (Aliivibrio_sp._A31_bc75__testmultiplegenomes.RAST.CDS.3063 or Aliivibrio_sp._A31_bc75__testmultiplegenomes.RAST.CDS.296) | -
L-Glutamate:ammonia ligase (ADP-forming) | ATP + NH3 + L-Glutamate → ADP + Phosphate + L-Glutamine + H+ | cytosol_0 | 6.3.1.2 | Aliivibrio_sp._A31_bc75__testmultiplegenomes.RAST.CDS.1790 | -
L-aspartate:L-glutamine amido-ligase (AMP-forming) | H2O + ATP + L-Aspartate + L-Glutamine → PPi + AMP + L-Glutamate + 2 H+ + L-Asparagine | cytosol_0 | 6.3.5.4 | Aliivibrio_sp._A31_bc75__testmultiplegenomes.RAST.CDS.1069 | -
L glutamate 1 carboxy lyase 4 aminobutanoate forming | L-Glutamate + H+ → CO2 + GABA | cytosol_0 | 4.1.1.15 | Aliivibrio_sp._A31_bc75__testmultiplegenomes.RAST.CDS.792 or Aliivibrio_sp._A31_bc75__testmultiplegenomes.RAST.CDS.972 | -
L-Glutamate:NADP+ oxidoreductase (transaminating) | NADP + 2 L-Glutamate ⇌ NADPH + 2-Oxoglutarate + L-Glutamine + H+ | cytosol_0 | 1.4.1.13 | (Aliivibrio_sp._A31_bc75__testmultiplegenomes.RAST.CDS.2357 or Aliivibrio_sp._A31_bc75__testmultiplegenomes.RAST.CDS.698 or Aliivibrio_sp._A31_bc75__testmultiplegenomes.RAST.CDS.220) and Aliivibrio_sp._A31_bc75__testmultiplegenomes.RAST.CDS.2356 | -
L-Glutamine amidohydrolase | H2O + L-Glutamine → NH3 + L-Glutamate | cytosol_0 | 3.5.1.2, 3.5.1.38, 6.3.5.4 | Aliivibrio_sp._A31_bc75__testmultiplegenomes.RAST.CDS.2318 or Aliivibrio_sp._A31_bc75__testmultiplegenomes.RAST.CDS.1415 or Aliivibrio_sp._A31_bc75__testmultiplegenomes.RAST.CDS.1416 | -
S 1 pyrroline 5 carboxylate NADP plus oxidoreductase | 2 H2O + NADP + 1-Pyrroline-5-carboxylate ⇌ NADPH + L-Glutamate + H+ | cytosol_0 | 1.5.1.12 | Aliivibrio_sp._A31_bc75__testmultiplegenomes.RAST.CDS.3851 | -
L-Asparagine amidohydrolase | H2O + L-Asparagine → NH3 + L-Aspartate | cytosol_0 | 3.5.1.1, 3.5.1.38 | Aliivibrio_sp._A31_bc75__testmultiplegenomes.RAST.CDS.60 | -
L-Aspartic acid:oxygen oxidoreductase (deaminating) | H2O + O2 + L-Aspartate → NH3 + H2O2 + Oxaloacetate | cytosol_0 | 1.4.3.16, 1.4.3.2 | Aliivibrio_sp._A31_bc75__testmultiplegenomes.RAST.CDS.2386 | -
aspartate racemase | L-Aspartate ⇌ D-Aspartate | cytosol_0 | 5.1.1.13 | Aliivibrio_sp._A31_bc75__testmultiplegenomes.RAST.CDS.214 | -
L-Citrulline:L-aspartate ligase (AMP-forming) | ATP + L-Aspartate + Citrulline → PPi + AMP + 2 H+ + L-Argininosuccinate | cytosol_0 | 6.3.4.5 | Aliivibrio_sp._A31_bc75__testmultiplegenomes.RAST.CDS.2154 | -
2 Nomega L argininosuccinate arginine lyase fumarate forming | L-Argininosuccinate ⇌ L-Arginine + Fumarate | cytosol_0 | 4.3.2.1 | Aliivibrio_sp._A31_bc75__testmultiplegenomes.RAST.CDS.2155 or Aliivibrio_sp._A31_bc75__testmultiplegenomes.RAST.CDS.1299 | -
L-Aspartate ammonia-lyase | L-Aspartate ⇌ NH3 + Fumarate | cytosol_0 | 3.5.1.38, 4.3.1.1 | Aliivibrio_sp._A31_bc75__testmultiplegenomes.RAST.CDS.2103 | -
Carbon dioxide ammonia ligase ADP forming carbamate phosphorylating | H2O + 2 ATP + CO2 + NH3 → 2 ADP + Phosphate + 3 H+ + Carbamoylphosphate | cytosol_0 | 6.3.4.16, 6.3.4.16- | Aliivibrio_sp._A31_bc75__testmultiplegenomes.RAST.CDS.2404 | -

Genes: Aliivibrio_sp._A31_bc75__testmultiplegenomes.RAST.CDS.2386, Aliivibrio_sp._A31_bc75__testmultiplegenomes.RAST.CDS.1069, Aliivibrio_sp._A31_bc75__testmultiplegenomes.RAST.CDS.27, Aliivibrio_sp._A31_bc75__testmultiplegenomes.RAST.CDS.2155, Aliivibrio_sp._A31_bc75__testmultiplegenomes.RAST.CDS.1299, Aliivibrio_sp._A31_bc75__testmultiplegenomes.RAST.CDS.2232, Aliivibrio_sp._A31_bc75__testmultiplegenomes.RAST.CDS.2088, Aliivibrio_sp._A31_bc75__testmultiplegenomes.RAST.CDS.526, Aliivibrio_sp._A31_bc75__testmultiplegenomes.RAST.CDS.214, Aliivibrio_sp._A31_bc75__testmultiplegenomes.RAST.CDS.1790, Aliivibrio_sp._A31_bc75__testmultiplegenomes.RAST.CDS.2404, Aliivibrio_sp._A31_bc75__testmultiplegenomes.RAST.CDS.2318, Aliivibrio_sp._A31_bc75__testmultiplegenomes.RAST.CDS.1415, Aliivibrio_sp._A31_bc75__testmultiplegenomes.RAST.CDS.1416, Aliivibrio_sp._A31_bc75__testmultiplegenomes.RAST.CDS.698, Aliivibrio_sp._A31_bc75__testmultiplegenomes.RAST.CDS.220, Aliivibrio_sp._A31_bc75__testmultiplegenomes.RAST.CDS.2357, Aliivibrio_sp._A31_bc75__testmultiplegenomes.RAST.CDS.2356, Aliivibrio_sp._A31_bc75__testmultiplegenomes.RAST.CDS.961, Aliivibrio_sp._A31_bc75__testmultiplegenomes.RAST.CDS.3903, Aliivibrio_sp._A31_bc75__testmultiplegenomes.RAST.CDS.3063, Aliivibrio_sp._A31_bc75__testmultiplegenomes.RAST.CDS.296, Aliivibrio_sp._A31_bc75__testmultiplegenomes.RAST.CDS.792, Aliivibrio_sp._A31_bc75__testmultiplegenomes.RAST.CDS.972, Aliivibrio_sp._A31_bc75__testmultiplegenomes.RAST.CDS.2154, Aliivibrio_sp._A31_bc75__testmultiplegenomes.RAST.CDS.60, Aliivibrio_sp._A31_bc75__testmultiplegenomes.RAST.CDS.2103, Aliivibrio_sp._A31_bc75__testmultiplegenomes.RAST.CDS.3851